A KEGG organism pathway
Organism: Spinacia oleracea (spinach) (Eukaryotes > Plants > Eudicots > Goosefoot family)
Derived from the reference map by orthology, which does not show that the pathway is active here.
Only part of this genome's gene assignments is listed here.

## Reactions
* Succinate + Quinone => Fumarate + Hydroquinone. Quinone + Succinate <=> Hydroquinone + Fumarate (R02164, EC 1.3.5.1). Catalysed by succinate dehydrogenase (ubiquinone) flavoprotein subunit: 110803652; succinate dehydrogenase (ubiquinone) iron-sulfur subunit: 110785893, 110795126; succinate dehydrogenase (ubiquinone) cytochrome b560 subunit: 110777062, 110783131.
* Ubiquinone + NADH + H+ => Ubiquinol + NAD+. Ubiquinone + NADH + H+ + 4 H+ <=> Ubiquinol + NAD+ + 4 H+ (R11945, EC 7.1.1.2). Catalysed by NADH-ubiquinone oxidoreductase chain 2: 110802001, nad2 (33876625); NADH-ubiquinone oxidoreductase chain 3: nad3 (33876573); NADH-ubiquinone oxidoreductase chain 4: nad4 (33876608); NADH-ubiquinone oxidoreductase chain 4L: nad4L (33876595); NADH-ubiquinone oxidoreductase chain 5: nad5 (33876624); NADH-ubiquinone oxidoreductase chain 6: 110787815, 130461974, nad6 (33876587); NADH dehydrogenase (ubiquinone) Fe-S protein 1: 110794293; NADH dehydrogenase (ubiquinone) Fe-S protein 2: 130461716, nad7 (33876590); NADH dehydrogenase (ubiquinone) Fe-S protein 3: 130462090, nad9 (33876619); NADH dehydrogenase (ubiquinone) Fe-S protein 7: 110789246; NADH dehydrogenase (ubiquinone) Fe-S protein 8: 110777446; NADH dehydrogenase (ubiquinone) flavoprotein 1: 110794682; NADH dehydrogenase (ubiquinone) flavoprotein 2: 110783765; NAD(P)H-quinone oxidoreductase subunit 1: ndhA (2715584); NAD(P)H-quinone oxidoreductase subunit 2: 130462000, 130470637, ndhB (2715585), ndhB (2715586); NAD(P)H-quinone oxidoreductase subunit 3: ndhC (2715587); NAD(P)H-quinone oxidoreductase subunit 4: ndhD (2715588); NAD(P)H-quinone oxidoreductase subunit 4L: ndhE (2715589); NAD(P)H-quinone oxidoreductase subunit 5: ndhF (2715591); NAD(P)H-quinone oxidoreductase subunit 6: ndhG (2715592); NAD(P)H-quinone oxidoreductase subunit H: ndhH (2715593); NAD(P)H-quinone oxidoreductase subunit I: ndhI (2715594); NAD(P)H-quinone oxidoreductase subunit J: 130466761, ndhJ (2715595); NAD(P)H-quinone oxidoreductase subunit K: 130466760, ndhK (2715596).
* Ubiquinone + Succinate <=> Ubiquinol + Fumarate (R13223, EC 1.3.5.1). Catalysed by succinate dehydrogenase (ubiquinone) flavoprotein subunit: 110803652; succinate dehydrogenase (ubiquinone) iron-sulfur subunit: 110785893, 110795126.

## Other genes on the map
* 110804916: cytochrome b-c1 complex subunit Rieske-4, mitochondrial-like [K00411; EC 7.1.1.8]
* 130460642: ubiquinol-cytochrome c reductase cytochrome b subunit [K00412]
* cob (33876582): ubiquinol-cytochrome c reductase cytochrome b subunit [K00412]
* 110788121: ubiquinol-cytochrome c reductase cytochrome c1 subunit [K00413]
* 110792308: ubiquinol-cytochrome c reductase subunit 6 [K00416]
* 110775027: ubiquinol-cytochrome c reductase subunit 7 [K00417]
* 110784771: ubiquinol-cytochrome c reductase subunit 9 [K00419]
* 110778877: soluble inorganic pyrophosphatase-like [K01507; EC 3.6.1.1]
* 110784927: soluble inorganic pyrophosphatase 1-like [K01507; EC 3.6.1.1]
* 110786693: soluble inorganic pyrophosphatase 4-like [K01507; EC 3.6.1.1]
* 110792558: soluble inorganic pyrophosphatase 6, chloroplastic [K01507; EC 3.6.1.1]
* 110795994: soluble inorganic pyrophosphatase PPA1-like [K01507; EC 3.6.1.1]
* 110776685: ATPase 8, plasma membrane-type-like [K01535; EC 7.1.2.1]
* 110785011: plasma membrane ATPase 4-like isoform X1 [K01535; EC 7.1.2.1]
* 110785013: plasma membrane ATPase 4 [K01535; EC 7.1.2.1]
* 110787184: ATPase 10, plasma membrane-type [K01535; EC 7.1.2.1]
* 110795080: plasma membrane ATPase 4-like [K01535; EC 7.1.2.1]
* 110803820: ATPase 11, plasma membrane-type-like [K01535; EC 7.1.2.1]
* 110803922: ATPase 7, plasma membrane-type-like [K01535; EC 7.1.2.1]
* 110804925: plasma membrane ATPase 1 [K01535; EC 7.1.2.1]
* 110805244: ATPase 9, plasma membrane-type-like isoform X1 [K01535; EC 7.1.2.1]
* 130459645: ATP synthase subunit a, chloroplastic [K02108]
* 130467732: ATP synthase subunit a, chloroplastic-like [K02108]
* atpI (2715580): ATP synthase CF0 A subunit [K02108]
* 110779772: LOW QUALITY PROTEIN: putative ATP synthase protein YMF19 [K02109]
* 110788390: ATP synthase subunit b', chloroplastic [K02109]
* atpF (2715578): ATP synthase CF0 B subunit [K02109]
* atp8 (33876613): Atp8 [K02109]
* atpH (2715579): ATP synthase CF0 C subunit [K02110]
* atpA (2715575): ATP synthase CF1 alpha subunit [K02111; EC 7.1.2.2, 7.2.2.1]
* atpB (2715576): ATP synthase CF1 beta subunit [K02112; EC 7.1.2.2, 7.2.2.1]
* 110785737: ATP synthase delta chain, chloroplastic [K02113]
* atpE (2715577): ATP synthase CF1 epsilon subunit [K02114]
* 110777322: ATP synthase gamma chain, chloroplastic [K02115]
* 110778596: ATP synthase gamma chain 2, chloroplastic-like [K02115]
* 130460615: F-type H+-transporting ATPase subunit a [K02126]
* atp6 (33876593): F-type H+-transporting ATPase subunit a [K02126]
* 130460704: F-type H+-transporting ATPase subunit c [K02128]
* atp9 (33876602): F-type H+-transporting ATPase subunit c [K02128]
* 130460614: F-type H+-transporting ATPase subunit alpha [K02132]
* atp1 (33876596): F-type H+-transporting ATPase subunit alpha [K02132]
* 110774814: ATP synthase subunit beta, mitochondrial [K02133; EC 7.1.2.2]
* 110781702: ATP synthase subunit delta', mitochondrial [K02134]
* 110781649: F-type H+-transporting ATPase subunit epsilon [K02135]
* 110795643: F-type H+-transporting ATPase subunit gamma [K02136]
* 110793690: F-type H+-transporting ATPase subunit O [K02137]
* 110785331: F-type H+-transporting ATPase subunit d [K02138]
* 110789247: F-type H+-transporting ATPase subunit g [K02140]
* 110783397: V-type H+-transporting ATPase subunit H [K02144]
* 110792750: V-type proton ATPase catalytic subunit A [K02145; EC 7.1.2.2]
* 110778992: V-type H+-transporting ATPase subunit d [K02146]
* 110791113: V-type H+-transporting ATPase subunit B [K02147]
* 110782494: V-type H+-transporting ATPase subunit C [K02148]
* 110802353: V-type H+-transporting ATPase subunit D [K02149]
* 110778323: V-type proton ATPase subunit E [K02150]
* 110789149: V-type proton ATPase subunit E-like [K02150]
* 110789150: V-type proton ATPase subunit E-like [K02150]
* 110783727: V-type H+-transporting ATPase subunit F [K02151]
* 110775847: V-type proton ATPase subunit G 1 [K02152]
* 110779044: V-type proton ATPase subunit G 1-like [K02152]
* 110802853: V-type proton ATPase subunit e2 [K02153]
* 110789556: V-type proton ATPase subunit a3-like [K02154]
* 110788636: V-type proton ATPase 16 kDa proteolipid subunit [K02155]
* cox1 (33876588): cytochrome oxidase subunit 1 [K02256; EC 7.1.1.9]
* 110783795: protoheme IX farnesyltransferase, mitochondrial [K02257; EC 2.5.1.141]
* 110787587: cytochrome c oxidase assembly protein subunit 11 [K02258]
* 110776959: cytochrome c oxidase assembly protein COX15 [K02259; EC 1.17.99.9]
* 110797125: cytochrome c oxidase assembly protein subunit 17 [K02260]
* 130460645: cytochrome c oxidase subunit 2 [K02261]
* cox2 (33876581): cytochrome c oxidase subunit 2 [K02261]
* cox3 (33876612): cytochrome oxidase subunit 3 [K02262]
* 110787900: cytochrome c oxidase subunit 5b [K02265]
* 110791620: cytochrome c oxidase subunit 6a [K02266]
* 110775250: cytochrome c oxidase subunit 6b-2 [K02267]
* 110777418: internal alternative NAD(P)H-ubiquinone oxidoreductase A1, mitochondrial-like [K03885; EC 1.6.5.9]
* 110799125: internal alternative NAD(P)H-ubiquinone oxidoreductase A1, mitochondrial-like [K03885; EC 1.6.5.9]
* 110805562: external alternative NAD(P)H-ubiquinone oxidoreductase B2, mitochondrial-like [K03885; EC 1.6.5.9]
* 110776589: NADH dehydrogenase (ubiquinone) Fe-S protein 4 [K03937]
* 110782311: NADH dehydrogenase (ubiquinone) Fe-S protein 5 [K03938]
* 110786105: NADH dehydrogenase (ubiquinone) Fe-S protein 6 [K03939]
* 110803272: NADH dehydrogenase (ubiquinone) 1 alpha subcomplex subunit 2 [K03946]
* 110794303: NADH dehydrogenase (ubiquinone) 1 alpha subcomplex subunit 5 [K03949]
* 110797700: NADH dehydrogenase (ubiquinone) 1 alpha subcomplex subunit 6 [K03950]
* 110781849: NADH dehydrogenase (ubiquinone) 1 alpha subcomplex subunit 8 [K03952]
* 110788034: NADH dehydrogenase (ubiquinone) 1 alpha subcomplex subunit 9 [K03953]
* 110796641: acyl carrier protein 2, mitochondrial [K03955]
* 110783490: NADH dehydrogenase (ubiquinone) 1 beta subcomplex subunit 7 [K03963]
* 110805642: NADH dehydrogenase (ubiquinone) 1 beta subcomplex subunit 9 [K03965]
* 110796426: NADH dehydrogenase (ubiquinone) 1 beta subcomplex subunit 10 [K03966]
* 110788023: cytochrome c [K08738]
* 110786097: NADH dehydrogenase (ubiquinone) 1 alpha subcomplex subunit 12 [K11352]
* 110779591: NADH dehydrogenase (ubiquinone) 1 alpha subcomplex subunit 13 [K11353]

This pathway is Oxidative phosphorylation - Spinacia oleracea (spinach).
KEGG pathway soe00190
Class: Metabolism > Energy metabolism

## Modules complete in this genome
* NADH dehydrogenase (ubiquinone) Fe-S protein/flavoprotein complex, mitochondria (M00143)
* NAD(P)H:quinone oxidoreductase, chloroplasts and cyanobacteria (M00145)
* Cytochrome bc1 complex respiratory unit (M00151)
* F-type ATPase, prokaryotes and chloroplasts (M00157)
